LPS lipid A biosynthesis in Weissella halotolerans DSM 20190

Class: Bacterial outer membrane biogenesis. Proteins placed by automatic annotation (unreviewed entries).

Member: glucosamine-1-phosphate N-acetyltransferase (EC 2.3.1.157); UDP-N-acetylglucosamine diphosphorylase (EC 2.7.7.23). Genes: glmU (IV68_GL001103, A0A0R2FY07)
  alpha-D-glucosamine 1-phosphate + acetyl-CoA = N-acetyl-alpha-D-glucosamine 1-phosphate + CoA + H(+) [RHEA:13725]
  N-acetyl-alpha-D-glucosamine 1-phosphate + UTP + H(+) = UDP-N-acetyl-alpha-D-glucosamine + diphosphate [RHEA:13509]
